One subsystem of EMBL GEMs Sphingomonas indica Dd16, a genome-scale metabolic model of Sphingomonas indica Dd16: 3 reactions and 2 genes.
The model file names no subsystems; reactions are grouped by the subsystem or pathway that their identifiers have in BiGG, VMH, KEGG or MetaCyc, so a group may be only a fragment of its pathway.

1. 2-oxoglutarate synthase (rev), EC 1.2.7.3
   2-Oxoglutarate + CoA + H+ + Oxidized ferredoxin → CO2 + Succinyl-CoA + Reduced ferredoxin  (cytosol)

2. Pyruvate dehydrogenase (dihydrolipoamide dehydrogenase) reversible, EC 1.8.1.4
   NAD+ + Dihydrolipoamide → H+ + NADH + Lipoamide  (cytosol)
   Genes: WP_085217812.1

3. Oxoglutarate dehydrogenase (lipoamide), EC 1.2.4.2
   2-Oxoglutarate + H+ + Lipoamide ⇌ CO2 + S Succinyldihydrolipoamide  (cytosol)
   Genes: WP_085217810.1

Genes: WP_085217810.1, WP_085217812.1

Subsystem: TCA cycle